Multi-process regulation > SnRK1-kinase regulatory system
Chenopodium quinoa, MapMan bin assignment (MapMan store resource 546)

Identifier: 27.3
Parent bin: Multi-process regulation
Child terms with annotated genes: Multi-process regulation > SnRK1-kinase regulatory system > SnRK1 protein kinase complex (17); Multi-process regulation > SnRK1-kinase regulatory system > regulatory protein kinase (GRIK) of SnRK1 complex (2); Multi-process regulation > SnRK1-kinase regulatory system > regulatory protein (FLZ) of SnRK1 complex (9)

Multi-process regulation > SnRK1-kinase regulatory system > SnRK1 protein kinase complex (17):
- aur62000535-ra
- aur62000807-ra
- aur62005161-ra
- aur62005737-ra
- aur62011299-ra
- aur62012841-ra
- aur62016759-ra
- aur62021818-ra
- aur62022767-ra
- aur62025114-ra
- aur62025936-ra
- aur62028824-ra
- aur62029218-ra
- aur62029622-ra
- aur62032355-ra
- aur62037163-ra
- aur62041850-ra

Multi-process regulation > SnRK1-kinase regulatory system > regulatory protein kinase (GRIK) of SnRK1 complex (2):
- aur62001489-ra
- aur62009881-ra

Multi-process regulation > SnRK1-kinase regulatory system > regulatory protein (FLZ) of SnRK1 complex (9):
aur62023374-ra, aur62013782-ra, aur62024826-ra, aur62007202-ra, aur62018800-ra, aur62032389-ra, aur62001415-ra, aur62034354-ra, aur62022355-ra
